One subsystem of EMBL GEMs Nitrosospira multiformis ATCC 25196, a genome-scale metabolic model of Nitrosospira multiformis ATCC 25196: 35 reactions and 21 genes.
The model file names no subsystems; reactions are grouped by the subsystem or pathway that their identifiers have in BiGG, VMH, KEGG or MetaCyc, so a group may be only a fragment of its pathway.

- H+ [cytosol] + 2 Chloride [periplasm] → 2 Chloride [cytosol] + H+ [periplasm]. Chloride transport out via proton antiport (2:1) (periplasm), no gene assigned.
- 4 Cu+ + 4 H+ + O2 → 4 Cu2+ + 2 H2O in the periplasm. Cuprous Oxidase (Cu+1) (EC 1.16.3), encoded by WP_011380935.1 or WP_011381000.1.
- Cu2+ [periplasm] → Cu2+ [cytosol]. Copper transport in via permease (no H+), encoded by WP_011381293.1.
- ATP [cytosol] + Cu2+ [cytosol] + H2O [cytosol] → ADP [cytosol] + H+ [cytosol] + Phosphate [cytosol] + Cu2+ [periplasm]. Copper (Cu+2) ABC transporter (periplasm) (EC 3.6.3.4), encoded by WP_011381320.1.
- ATP [cytosol] + H2O [cytosol] + Fe2+ [periplasm] → ADP [cytosol] + Fe2+ [cytosol] + H+ [cytosol] + Phosphate [cytosol]. Iron (II) transport via ABC system (periplasm), encoded by WP_011380050.1 or WP_011381071.1.
- Fe2+ [periplasm] → Fe2+ [cytosol]. Iron (+2) transport in via permease (no H+), encoded by WP_011381293.1.
- ATP [cytosol] + H2O [cytosol] + Fe-enterobactin [periplasm] → ADP [cytosol] + Fe-enterobactin [cytosol] + H+ [cytosol] + Phosphate [cytosol]. Fe-enterobactin transport via ABC system (periplasm) (EC 3.6.3.34), no gene assigned.
- Fe-enterobactin + 3 H2O → 3 2,3-dihydroxybenzoylserine + Fe3+ + 3 H+ in the cytosol. Enterochelin Esterase (Fe containing), no gene assigned.
- Flavin adenine dinucleotide reduced + 2 Fe-enterobactin → 2 Enterochelin + Flavin adenine dinucleotide oxidized + 2 Fe2+ + 2 H+ in the cytosol. Fe-enterobactin reduction (Fe(III)-unloading), no gene assigned.
- Enterochelin [periplasm] + H+ [periplasm] → H+ [cytosol] + Enterochelin [extracellular space]. Enterochelin transport (secretion periplasm), encoded by WP_011381581.1.
- 4 Fe2+ + 4 H+ + O2 → 4 Fe3+ + 2 H2O in the periplasm. Ferroxidase (EC 1.16.3.1), encoded by WP_011380935.1 or WP_011381000.1.
- ATP [cytosol] + H2O [cytosol] + Fe3+ [periplasm] → ADP [cytosol] + Fe3+ [cytosol] + H+ [cytosol] + Phosphate [cytosol]. Iron (III) transport via ABC system (periplasm to cytoplasm) (EC 3.6.3.30), encoded by WP_011380088.1 and WP_011380089.1 and WP_011382028.1.
- Magnesium [periplasm] → Magnesium [cytosol]. Magnesium (+2) transport in via diffusion, encoded by WP_011379938.1.
- ATP [cytosol] + H2O [cytosol] + Magnesium [periplasm] → ADP [cytosol] + H+ [cytosol] + Magnesium [cytosol] + Phosphate [cytosol]. Magnesium (Mg+2) ABC transporter (ubtake, periplasm) (EC 3.6.3.2), encoded by WP_011379401.1 or WP_011379902.1 or WP_011380842.1.
- ATP [cytosol] + H2O [cytosol] + Molybdate [periplasm] → ADP [cytosol] + H+ [cytosol] + Molybdate [cytosol] + Phosphate [cytosol]. Molybdate transport via ABC system (periplasm) (EC 3.6.3.29), encoded by WP_011379865.1 and WP_011379866.1 and WP_011379867.1 and WP_011379869.1.
- Ammonium [periplasm] ⇌ Ammonium [cytosol]. Ammonia reversible transport (periplasm), spontaneous (no gene).
- Nitrite [cytosol] + Nitrate [periplasm] → Nitrate [cytosol] + Nitrite [periplasm]. Nitrate transport in via nitrite antiport (periplasm), no gene assigned.
- O2 [periplasm] ⇌ O2 [cytosol]. O2 transport via diffusion (periplasm), spontaneous (no gene).
- ATP [cytosol] + H2O [cytosol] + Salmochelin-S4-Fe-III [periplasm] → ADP [cytosol] + H+ [cytosol] + Phosphate [cytosol] + Salmochelin-S4-Fe-III [cytosol]. Salmochelin S4 Fe III transport via ABC system periplasm, no gene assigned.
- Flavin adenine dinucleotide reduced + 2 Salmochelin-S4-Fe-III → Flavin adenine dinucleotide oxidized + 2 Fe2+ + 2 H+ + 2 Salmochelin-S4 in the cytosol. Salmochelin S4 Fe III reduction Fe III unloading, no gene assigned.
- H+ [periplasm] + Salmochelin-S4 [periplasm] → H+ [cytosol] + Salmochelin-S4 [extracellular space]. Salmochelin S4 transport secretion periplasm, no gene assigned.
- ATP [cytosol] + H2O [cytosol] + Sulfate [periplasm] → ADP [cytosol] + H+ [cytosol] + Phosphate [cytosol] + Sulfate [cytosol]. Sulfate transport via ABC system (periplasm) (EC 3.6.3.25), encoded by WP_011379865.1 and WP_011379866.1 and WP_011379867.1 and WP_011379869.1.
- ATP [cytosol] + H2O [cytosol] + Thiosulfate [periplasm] → ADP [cytosol] + H+ [cytosol] + Phosphate [cytosol] + Thiosulfate [cytosol]. Thiosulfate transport via ABC system (periplasm) (EC 3.6.3.25), encoded by WP_011379865.1 and WP_011379866.1 and WP_011379867.1 and WP_011379869.1.
- Cadmium [cytosol] + H+ [periplasm] → H+ [cytosol] + Cadmium [periplasm]. Cadmium (Cd+2) transport out via proton antiport (periplasm), encoded by WP_011381061.1.
- Cadmium [periplasm] → Cadmium [cytosol]. Cadmium (+2) transport in via permease (no H+), encoded by WP_011381293.1.
- Co2+ [cytosol] + H+ [periplasm] → H+ [cytosol] + Co2+ [periplasm]. Cobalt (Co+2) transport out via proton antiport (periplasm), encoded by WP_011381061.1.
- Co2+ [periplasm] → Co2+ [cytosol]. Cobalt transport in via permease (no H+), encoded by WP_011379938.1 or WP_011381293.1.
- H+ [periplasm] + Potassium [periplasm] → H+ [cytosol] + Potassium [cytosol]. Potassium transport in via proton symport (periplasm), encoded by WP_011379563.1.
- Potassium [cytosol] + H+ [periplasm] → H+ [cytosol] + Potassium [periplasm]. Potassium transport out via proton antiport (periplasm), encoded by WP_049783069.1.
- Mn2+ [cytosol] + H+ [periplasm] → H+ [cytosol] + Mn2+ [periplasm]. Manganese (Mn+2) transport out via proton antiport (periplasm), encoded by WP_011381061.1.
- Mn2+ [periplasm] → Mn2+ [cytosol]. Manganese transport in via permease (no H+), encoded by WP_011381293.1.
- Nickel [cytosol] + H+ [periplasm] → H+ [cytosol] + Nickel [periplasm]. Nickle (Ni+2) transport out via proton antiport (periplasm), encoded by WP_011381061.1.
- Nickel [periplasm] → Nickel [cytosol]. Nickel (+2) transport in via permease (no H+), encoded by WP_011379938.1.
- Zinc [cytosol] + H+ [periplasm] → H+ [cytosol] + Zinc [periplasm]. Zinc (Zn+2) transport out via proton antiport (periplasm), encoded by WP_011381061.1.
- Zinc [periplasm] → Zinc [cytosol]. Zinc transport in via permease (no H+), encoded by WP_011381293.1.

Subsystem: Inorganic Ion Transport and Metabolism